Glycolysis in Sphingomonas aerophila

Class: Carbohydrate degradation. Proteins placed by automatic annotation (unreviewed entries).

Sub-pathway: D-glyceraldehyde 3-phosphate and glycerone phosphate from D-glucose
Step 2 of 4: glucose-6-phosphate isomerase (EC 5.3.1.9). Genes: pgi (FHS94_003262, A0A7W9BGB2)
  alpha-D-glucose 6-phosphate = beta-D-fructose 6-phosphate [RHEA:11816]

Sub-pathway: D-glyceraldehyde 3-phosphate from glycerone phosphate
Step 1 of 1: triose-phosphate isomerase (EC 5.3.1.1). Genes: tpiA (FHS94_000765, A0A7W9BB28)
  D-glyceraldehyde 3-phosphate = dihydroxyacetone phosphate [RHEA:18585]

Sub-pathway: pyruvate from D-glyceraldehyde 3-phosphate
Step 2 of 5: phosphoglycerate kinase (EC 2.7.2.3). Genes: pgk (FHS94_000814, A0A7W9ETB7)
  (2R)-3-phosphoglycerate + ATP = (2R)-3-phospho-glyceroyl phosphate + ADP [RHEA:14801]
Step 3 of 5: phosphoglycerate mutase (2,3-diphosphoglycerate-dependent) (EC 5.4.2.11); phosphoglycerate mutase (2,3-diphosphoglycerate-independent) (EC 5.4.2.12). Genes: gpmA (FHS94_000136, A0A7W9EU61)
  (2R)-2-phosphoglycerate = (2R)-3-phosphoglycerate [RHEA:15901]
Step 4 of 5: phosphopyruvate hydratase (EC 4.2.1.11). Genes: eno (FHS94_000741, A0A7W9EUX8)
  (2R)-2-phosphoglycerate = phosphoenolpyruvate + H2O [RHEA:10164]
Step 5 of 5: pyruvate kinase (EC 2.7.1.40). Genes: FHS94_000127 (A0A7W9BA85)
  pyruvate + ATP = phosphoenolpyruvate + ADP + H(+) [RHEA:18157]

Not placed at a step:
Other members. Genes: FHS94_000813 (A0A7W9ETB3)
